Organism: Pandoraea pneumonica. Proteins placed by automatic annotation (unreviewed entries).

Sub-pathway: CMP-3-deoxy-D-manno-octulosonate from 3-deoxy-D-manno-octulosonate and CTP
Step 1 of 1: 3-deoxy-manno-octulosonate cytidylyltransferase (EC 2.7.7.38). Genes: kdsB (PPN31114_03345, A0A5E4WMJ9)
  3-deoxy-alpha-D-manno-oct-2-ulosonate + CTP = CMP-3-deoxy-beta-D-manno-octulosonate + diphosphate [RHEA:23448]

Pathway: CMP-3-deoxy-D-manno-octulosonate biosynthesis (nucleotide-sugar biosynthesis) in Pandoraea pneumonica.
